GRB7 events in ERBB2 signaling

Organism: Canis familiaris
Source: Reactome R-CFA-1306955

Inferred computationally, by protein orthology, from the curated human pathway; names of forms and residue numbers follow that pathway's proteins.

Part of: Signaling by ERBB2

Evidence (PubMed): 23593540, 9516479

Steps:

1. GRB7 binds phosphorylated heterodimer of ERBB2 and ERBB3
Reaction: Phosphorylated ERBB2:ERBB3 heterodimers [plasma membrane] + GRB7 [cytosol] => NRG1/2:p-10Y-ERBB3:p-ERBB2:GRB7 [plasma membrane]
Where:
  Phosphorylated ERBB2:ERBB3 heterodimers = any of NRG1/2:p-10Y-ERBB3:p-Y-ERBB2, NRG1/2:p-10Y-ERBB3:p-Y,877-ERBB2
  NRG1/2:p-10Y-ERBB3:p-Y-ERBB2 = complex of NRG1/2:p-10Y-ERBB3, p-Y-ERBB2
  NRG1/2:p-10Y-ERBB3 = complex of p-10Y-ERBB3-1, NRG1/2
  p-10Y-ERBB3-1: with O4'-phospho-L-tyrosine at 1328, O4'-phospho-L-tyrosine at 1054, O4'-phospho-L-tyrosine at 1197, O4'-phospho-L-tyrosine at 1199, O4'-phospho-L-tyrosine at 1222, O4'-phospho-L-tyrosine at 1224, O4'-phospho-L-tyrosine at 1260, O4'-phospho-L-tyrosine at 1262, O4'-phospho-L-tyrosine at 1276, O4'-phospho-L-tyrosine at 1289
  NRG1/2 = any of NRG2, NRG1
  p-Y-ERBB2: with O4'-phospho-L-tyrosine
  NRG1/2:p-10Y-ERBB3:p-Y,877-ERBB2 = complex of NRG1/2:p-10Y-ERBB3, phospho-ERBB2 {O4'-phospho-L-tyrosine, O4'-phospho-L-tyrosine at 877}
  NRG1/2:p-10Y-ERBB3:p-ERBB2:GRB7 = complex of Phosphorylated ERBB2:ERBB3 heterodimers, GRB7
Evidence (PubMed): 9516479
Follows, from another pathway: Trans-autophosphorylation of p-Y877-ERBB2 heterodimers (in Signaling by ERBB2); Trans-autophosphorylation of ERBB2 heterodimers (in Signaling by ERBB2)

Genes (5): ERBB2, ERBB3, GRB7, NRG1, NRG2